Ribosome 50S subunit in Staphylococcus epidermidis ATCC 12228

Genome GCF_000007645.1 (Bacilli); 33 of 33 orthologous groups present.

- RplA, Ribosomal protein L1 (COG0081): SE_RS01365 (WP_001832314.1, 231 aa)
- RplB, Ribosomal protein L2 (COG0090): SE_RS08905 (WP_001829788.1, 277 aa)
- RplC, Ribosomal protein L3 (COG0087): SE_RS08920 (WP_011082767.1, 220 aa)
- RplD, Ribosomal protein L4 (COG0088): SE_RS08915 (WP_001829775.1, 207 aa)
- RplE, Ribosomal protein L5 (COG0094): SE_RS08860 (WP_001829778.1, 179 aa)
- RplF, Ribosomal protein L6P/L9E (COG0097): SE_RS08845 (WP_001829740.1, 178 aa)
- RplI, Ribosomal protein L9 (COG0359): SE_RS00075 (WP_001831811.1, 148 aa)
- RplJ, Ribosomal protein L10 (COG0244): SE_RS01370 (WP_001832306.1, 166 aa)
- RplK, Ribosomal protein L11 (COG0080): SE_RS01360 (WP_001832298.1, 140 aa)
- RplL, Ribosomal protein L7/L12 (COG0222): SE_RS01375 (WP_001832283.1, 122 aa)
- RplM, Ribosomal protein L13 (COG0102): SE_RS08760 (WP_001829751.1, 145 aa)
- RplN, Ribosomal protein L14 (COG0093): SE_RS08870 (WP_001829742.1, 122 aa)
- RplO, Ribosomal protein L15 (COG0200): SE_RS08825 (WP_001829796.1, 146 aa)
- RplP, Ribosomal protein L16/L10AE (COG0197): SE_RS08885 (WP_001829782.1, 144 aa)
- RplQ, Ribosomal protein L17 (COG0203): SE_RS08785 (WP_001829718.1, 122 aa)
- RplR, Ribosomal protein L18 (COG0256): SE_RS08840 (WP_001829747.1, 120 aa)
- RplS, Ribosomal protein L19 (COG0335): SE_RS04330 (WP_002436293.1, 116 aa)
- RplT, Ribosomal protein L20 (COG0292): SE_RS06415 (WP_001830839.1, 118 aa)
- RplU, Ribosomal protein L21 (COG0261): SE_RS06305 (WP_001830820.1, 102 aa)
- RplV, Ribosomal protein L22 (COG0091): SE_RS08895 (WP_001829734.1, 117 aa)
- RplW, Ribosomal protein L23 (COG0089): SE_RS08910 (WP_001829755.1, 91 aa)
- RplX, Ribosomal protein L24 (COG0198): SE_RS08865 (WP_002447331.1, 105 aa)
- RplY, Ribosomal protein L25 (general stress protein Ctc) (COG1825): SE_RS11130 (WP_002485035.1, 219 aa)
- RpmA, Ribosomal protein L27 (COG0211): SE_RS06295 (WP_001830822.1, 94 aa)
- RpmB, Ribosomal protein L28 (COG0227): SE_RS04245 (WP_001830107.1, 62 aa)
- RpmC, Ribosomal protein L29 (COG0255): SE1816 (WP_000644737.1, 69 aa)
- RpmD, Ribosomal protein L30/L7E (COG1841): SE_RS08830 (WP_002432330.1, 59 aa)
- RpmE, Ribosomal protein L31 (COG0254): SE_RS08370 (WP_001829959.1, 85 aa)
- RpmF, Ribosomal protein L32 (COG0333): SE_RS03890 (WP_001830121.1, 57 aa)
- RpmG, Ribosomal protein L33 (COG0267): SE_RS01345 (WP_001832285.1, 47 aa), SE_RS04805 (WP_001831295.1, 49 aa), SE_RS05855 (WP_001830957.1, 49 aa)
- RpmH, Ribosomal protein L34 (COG0230): SE2419 (WP_000240855.1, 45 aa)
- RpmI, Ribosomal protein L35 (COG0291): SE_RS06420 (WP_001830767.1, 66 aa)
- RpmJ, Ribosomal protein L36 (COG0257): SE_RS08805 (WP_001829709.1, 37 aa)
